Pathway: ATP-dependent chromatin remodeling - Melitaea cinxia (Glanville fritillary)
KEGG pathway mcix03082
Organism: Melitaea cinxia (Glanville fritillary) (Eukaryotes > Animals > Insects > Lepidoptera)
Genes are placed on KEGG's reference pathway by orthology. The organism may not use every step.
Class: Genetic Information Processing > Chromosome

Genes:
Iswi (123670191): chromatin-remodeling complex ATPase chain Iswi [K11654; EC 5.6.2.-]
Acf (123662220): LOW QUALITY PROTEIN: bromodomain adjacent to zinc finger domain protein 1A-like [K11655]
123667743: bromodomain adjacent to zinc finger domain protein 2B-like [K26167]
Chrac-16 (123658052): chromatin accessibility complex 16kD protein [K11656]
Chrac-14 (123667550): DNA polymerase epsilon subunit 3 [K02326; EC 2.7.7.7]
E(bx) (123653560): nucleosome-remodeling factor subunit NURF301 [K11728]
Caf1-55 (123660418): chromatin assembly factor 1 p55 subunit [K10752]
123668678: chromatin complexes subunit BAP18-like [K23406]
123669463: chromatin complexes subunit BAP18-like isoform X1 [K23406]
Nurf-38 (123655050): inorganic pyrophosphatase [K11726; EC 3.6.1.1]
Mi-2 (123653683): chromodomain-helicase-DNA-binding protein Mi-2 homolog [K11643; EC 5.6.2.-]
HDAC1 (123659603): histone deacetylase HDAC1 [K06067; EC 3.5.1.98]
MBD-like (123659079): methyl-CpG-binding domain protein 3 [K11590]
MTA1-like (123662535): metastasis-associated protein MTA3 [K11660]
123664419: transcriptional repressor p66-alpha-like [K23194]
123657126: cyclin-dependent kinase 2-associated protein 1-like [K26454]
brm (123665685): ATP-dependent helicase brm [K11647; EC 5.6.2.-]
Snr1 (123663447): SWI/SNF-related matrix-associated actin-dependent regulator of chromatin subfamily [K11648]
mor (123663995): SWI/SNF complex subunit SMARCC2 [K11649]
Bap60 (123653931): brahma-associated protein of 60 kDa [K11650]
Bap111 (123662633): SWI/SNF-related matrix-associated actin-dependent regulator of chromatin subfamily E member 1-like [K11651]
123656991: actin-5C [K05692]
123657320: actin, cytoplasmic A3a [K05692]
A1 (123664493): actin, muscle [K05692]
Bap55 (123667837): actin-like protein 6A [K11652]
BCL7-like (123653754): B-cell CLL/lymphoma 7 protein family member [K25605]
osa (123664251): trithorax group protein osa [K11653]
d4 (123665420): zinc finger protein ubi-d4 [K13196]
polybromo (123664964): protein polybromo-1 [K11757]
123654876: LOW QUALITY PROTEIN: bromodomain-containing protein 7-like [K11723]
Ino80 (123663835): chromatin-remodeling ATPase INO80 [K11665; EC 5.6.2.-]
123653998: INO80 complex subunit [K11666]
123656873: INO80 complex subunit [K11667]
